Regulon: 482512 targets
Species: Arabidopsis lyrata
Database: PlantRegMap
Method: promoter scan with the factor's binding motif, no further support

Genes with the motif in their promoter (896):
926279 896240 346639 323073 896947 496067 480906 493014 476982 931437 936615 947129 949648 356293 491077 925158 928037 477490 474174 494096 493247 948830 475178 929417 335341
475075 936189 481450 328285 495875 947222 481098 342502 333410 887678 940680 474533 475389 471257 340841 905975 484900 938873 471861 934005 946595 925690 936616 344517 491901
952009 949753 485935 939618 482857 928709 338501 895493 929436 480993 943724 478581 948246 482561 915144 326063 945078 485410 902422 922994 905600 923620 937235 352097 932992
472022 939636 932058 945551 338322 488410 328146 473309 920939 483226 890287 936534 950230 489834 327063 472106 472155 483376 946428 891509 471166 906657 936269 493845 950577
899881 488388 926389 345328 940650 891312 359025 915091 944926 477983 494964 897943 921906 936881 473387 491727 472331 938606 482041 338750 487757 355126 495586 931303 944495
493476 938158 492954 471782 490172 914444 931485 475759 892853 890697 942413 474170 330287 477481 478719 482717 357572 943168 951957 891291 345804 489199 892083 470140 888235
941983 478323 472998 326855 482128 484283 486415 944603 482955 470795 943905 937757 929406 926472 931623 899865 934955 946602 495630 487993 934354 484347 931408 497524 891277
931932 489767 896227 933950 475007 934557 933612 945574 892784 492274 487100 928910 952166 495631 949598 355882 921463 936875 939886 485557 936609 914873 350903 921244 358240
925751 892258 939919 928139 316194 924257 477563 486776 346781 933819 896516 939838 944897 489189 919411 478303 947106 472070 947128 920418 352427 926473 349540 337783 478475
350029 913356 495095 943982 950037 486390 471708 921816 485083 927821 478466 926407 924417 935766 473620 951802 929715 486542 474706 913877 891837 918995 493891 470726 921531
485844 904212 922659 479191 493344 352314 901512 478095 479021 493893 937740 478229 944017 920732 325294 930901 359415 341017 899693 931665 339747 914882 470281 940565 472976
900114 331490 936324 920276 476489 494409 943280 495196 474020 918394 906088 926663 932434 476614 934916 952630 319208 471781 890983 487758 489379 922152 887536 483168 910275
933062 474021 484556 929940 935899 950510 906256 491342 483112 346277 356432 489853 945138 921951 941581 950590 915186 487173 330181 914546 934637 942892 937667 922616 480439
919333 329677 891116 477841 347406 481340 935582 928093 490500 327634 911866 925253 935298 948554 952044 333194 326382 917292 896196 928580 925007 485778 939090 918030 323329
480833 923726 482716 942806 942207 941819 907099 913399 899780 494623 905088 476884 494596 474585 940419 951850 915124 332313 485085 484525 493921 946550 927472 917590 487361
486322 923808 482277 945904 936201 915880 471706 914646 945603 893690 935782 475088 487187 895326 920957 494218 473458 942204 943679 488618 356287 936051 497414 313993 915837
924084 939446 489792 923388 937683 347366 946817 889734 482721 350576 890791 943589 945676 917537 490253 913750 896781 939414 470286 481613 313471 925834 915279 471709 472273
945003 472720 472900 474248 942933 483869 496807 951661 322009 952025 477198 473615 915740 485452 478844 937466 329623 952201 900741 896391 941868 952123 358942 331046 486151
477492 909243 928658 903921 490836 473074 893685 472513 488832 478791 495113 920544 477874 478212 936326 939108 478284 495790 949862 326056 475894 497470 941258 918617 486934
354720 491720 494303 475742 914712 486090 930030 933782 495325 911021 482101 907131 492939 486132 948398 921503 913404 480536 482367 490643 931168 921786 356158 488267 933837
474900 913498 899003 936422 314242 475108 480914 481209 945045 949828 933257 948975 937748 941731 908853 933308 938068 484483 937931 477367 946067 932865 938656 896412 475086
924466 941520 947896 483852 490334 475251 899782 333266 917388 349486 490663 485079 472380 923881 491789 470048 890921 936986 483540 917653 480904 486615 326514 484770 929155
921160 920022 315745 491486 316871 473306 949811 916395 316796 912622 479457 919331 494776 470092 922313 945049 327008 316818 941717 485445 929506 497408 473075 485417 484897
478727 343072 496070 330332 920940 335563 944073 472716 487536 897059 471334 480549 924627 481547 922886 492835 496001 895283 483260 474385 951580 931392 477227 901070 933142
932762 491871 925674 494702 939601 919374 899893 355323 934560 479336 482493 948458 493607 315468 323459 321464 952125 933420 908019 343200 493778 924030 475948 481240 478143
485582 481405 476631 944750 497055 312524 352245 492755 911904 950217 311699 355403 927888 477329 935403 933654 472189 931887 482103 888084 951058 487601 923455 945188 897864
927869 907180 496056 472710 485476 896891 323006 911028 941911 912829 488406 928779 474950 487699 480337 920110 475991 950858 482279 353556 923282 490032 488658 491586 472552
493535 949407 489874 492281 947731 922615 941071 491609 950010 482243 477834 940349 336171 475296 895898 483145 897212 496866 939415 949868 359201 947029 490602 479595 931085
892067 477400 933767 932625 906020 933273 486329 889705 942849 926183 329122 490755 927728 487274 951560 925757 925524 936468 473996 928331 938833 934220 913096 894017 490324
923604 947367 311305 354800 475964 942300 470604 952450 947109 470624 923181 479501 497343 331653 900077 495111 952424 942987 926783 950092 316163 473357 900542 478974 933390
473830 470503 902253 887541 911870 337811 313748 894664 493002 474173 478180 893023 484074 947314 324953 894781 895302 930287 948644 949031 943240 471006 947843 920436 921378
336505 906459 930004 486367 481974 915413 941132 487824 485221 480695 945550 357131 918887 354574 943325 328774 930029 475731 476815 924796 925744 479142 481882 476412 887959
346658 939588 479675 949587 939524 929218 918566 488128 487170 487335 486835 937632 938261 354569 478539 479291 481612 479013 477491 928954 942261 492909 492192 935477 475988
483745 930930 949979 927977 922128 952013 947829 473141 492108 924232 899631 931662 490873 487632 930630 951443 951622 942445 478729 327556 485169 482403 931116 347008 942788
920735 944074 902899 476172 489375 921335 478227 926660 472688 341299 476490 315222 324226 470654 903082 341820 484307 901651 951751 358356 949891 494588 921363 897863 929459
496081 472290 359775 898158 930808 471047 890014 936036 479256 939262 920240 494121 493654 480056 939890 312113 897722 923884 948172 474659 933473
